Murein Biosynthesis in Buchnera aphidicola str G002 Myzus persicae
Subsystem of EMBL GEMs Buchnera aphidicola str G002 Myzus persicae, a genome-scale metabolic model of Buchnera aphidicola str G002 Myzus persicae. It holds 9 reactions and 3 genes.
The model file names no subsystems; reactions are grouped by the subsystem or pathway that their identifiers have in BiGG, VMH, KEGG or MetaCyc, so a group may be only a fragment of its pathway.

1. Murein D,D-carboxypeptidase (murein5p3p) (periplasm), EC 3.4.16.4
   H2O + Two linked disacharide pentapeptide and tripeptide murein units (uncrosslinked, middle of chain) → D-Alanine + Two linked disacharide tetrapeptide and tripeptide murein units (uncrosslinked, middle of chain)  (periplasm)

2. Murein polymerizing transglycosylase
   2 Undecaprenyl-diphospho-N-acetylmuramoyl-(N-acetylglucosamine)-L-ala-D-glu-meso-2,6-diaminopimeloyl-D-ala-D-ala [cytosol] → 2 H+ [cytosol] + 2 Undecaprenyl diphosphate [cytosol] + Two linked disacharide pentapeptide murein units (uncrosslinked, middle of chain) [periplasm]
   Genes: WP_044006129.1 or (WP_025368966.1 and WP_044006129.1)

3. Murein crosslinking transpeptidase 1A:(A2pm->D-ala) (periplasm)
   Two linked disacharide pentapeptide murein units (uncrosslinked, middle of chain) → D-Alanine + Two disacharide linked murein units, pentapeptide crosslinked tetrapeptide (A2pm->D-ala) (middle of chain)  (periplasm)
   Genes: WP_044006129.1 or WP_044006131.1

4. Murein D,D-carboxypeptidase (murein5px4p) (periplasm), EC 3.4.16.4
   H2O + Two disacharide linked murein units, pentapeptide crosslinked tetrapeptide (A2pm->D-ala) (middle of chain) → D-Alanine + Two disacharide linked murein units, tetrapeptide corsslinked tetrapeptide (A2pm->D-ala) (middle of chain)  (periplasm)

5. Murein crosslinking transpeptidase 1B:(A2pm->A2pm) (periplasm)
   Two linked disacharide pentapeptide murein units (uncrosslinked, middle of chain) → D-Alanyl-D-alanine + Two disacharide linked murein units, pentapeptide corsslinked tripeptide (A2pm->A2pm) (middle of chain)  (periplasm)
   Genes: WP_044006129.1

6. Murein L,D-carboxypeptidase (murein5px3p) (periplasm), EC 3.4.17.13
   H2O + Two disacharide linked murein units, pentapeptide corsslinked tripeptide (A2pm->A2pm) (middle of chain) → D-Alanyl-D-alanine + Two disacharide linked murein units, tripeptide crosslinked tripeptide (A2pm->A2pm) (middle of chain)  (periplasm)

7. Murein polymerizing transglycosylase 2 (three linked units)
   Undecaprenyl-diphospho-N-acetylmuramoyl-(N-acetylglucosamine)-L-ala-D-glu-meso-2,6-diaminopimeloyl-D-ala-D-ala [cytosol] + Two linked disacharide pentapeptide murein units (uncrosslinked, middle of chain) [periplasm] → H+ [cytosol] + Undecaprenyl diphosphate [cytosol] + Three linked disacharide pentapeptide murein units (uncrosslinked, middle of chain) [periplasm]
   Genes: WP_044006129.1 or (WP_025368966.1 and WP_044006129.1)

8. Murein crosslinking transpeptidase 1A:(A2pm->D-ala) (periplasm)
   Three linked disacharide pentapeptide murein units (uncrosslinked, middle of chain) → 2 D-Alanine + Three disacharide linked murein units (pentapeptide crosslinked tetrapeptide (A2pm->D-ala) tetrapeptide corsslinked tetrapeptide (A2pm->D-ala)) (middle of chain)  (periplasm)
   Genes: WP_044006129.1 or WP_044006131.1

9. Murein D,D-carboxypeptidase (murein5px4px4p) (periplasm), EC 3.4.16.4
   H2O + Three disacharide linked murein units (pentapeptide crosslinked tetrapeptide (A2pm->D-ala) tetrapeptide corsslinked tetrapeptide (A2pm->D-ala)) (middle of chain) → D-Alanine + Three disacharide linked murein units (tetrapeptide crosslinked tetrapeptide (A2pm->D-ala) & tetrapeptide corsslinked tetrapeptide (A2pm->D-ala)) (middle of chain)  (periplasm)

Genes: WP_044006129.1, WP_044006131.1, WP_025368966.1